A KEGG organism pathway
Organism: Eubacterium sulci (Prokaryotes > Bacteria > Clostridia > unclassified Anaerovoracaceae)
Genes are placed on KEGG's reference pathway by orthology. The organism may not use every step.

Interactions and regulation (reference wiring, genes placed by orthology)
* Key: -> activation, -| inhibition, => induced expression, =| repressed expression, --- binding, -+- dissociation, ..> indirect effect, -/- lost interaction, ... state change.
* ADJ67_04295 [iscS]/ADJ67_05580 [iscS] -> ADJ67_05575 [thiI]
* ADJ67_05575 [thiI] --- ADJ67_02415 [thiF]
* ADJ67_02410 [thiS] -> ADJ67_02415 [thiF]

Genes
* ADJ67_04295: cysteine desulfurase [K04487; EC 2.8.1.7]
* ADJ67_05580: hypothetical protein [K04487; EC 2.8.1.7]
* ADJ67_03660: thiouridylase [K00566; EC 2.8.1.13]
* ADJ67_05575: thiamine biosynthesis protein ThiI [K03151; EC 2.8.1.4]
* ADJ67_02410: thiamine biosynthesis protein ThiS [K03154]
* ADJ67_02415: thiamine biosynthesis protein ThiF [K03148; EC 2.7.7.73]

The pathway described above: Sulfur relay system - Eubacterium sulci
KEGG pathway euu04122
Class: Genetic Information Processing > Folding, sorting and degradation
